Organism: Magnolia biondii
Source: MapMan bin assignment (PLAZA 5.0)

Component (2):
MBI01_g27622_MAGBIO, MBI17_g30524_MAGBIO

Component (1):
MBI11_g07534_MAGBIO

MapMan bin: Lipid metabolism > glycerolipid biosynthesis > phosphatidylethanolamine > mitochondrial phosphatidylserine decarboxylation pathway > phosphatidylserine-transfer-dependent route > UPS2-Mdm35 phospholipid transfer complex
Identifier: 5.2.4.3.1.1
Parent bin: Lipid metabolism > glycerolipid biosynthesis > phosphatidylethanolamine > mitochondrial phosphatidylserine decarboxylation pathway > phosphatidylserine-transfer-dependent route
Child terms with annotated genes: Lipid metabolism > glycerolipid biosynthesis > phosphatidylethanolamine > mitochondrial phosphatidylserine decarboxylation pathway > phosphatidylserine-transfer-dependent route > UPS2-Mdm35 phospholipid transfer complex > component UPS2 (2); Lipid metabolism > glycerolipid biosynthesis > phosphatidylethanolamine > mitochondrial phosphatidylserine decarboxylation pathway > phosphatidylserine-transfer-dependent route > UPS2-Mdm35 phospholipid transfer complex > component Mdm35 (1)
